LPS lipid A biosynthesis in Helicobacter heilmannii

Class: Bacterial outer membrane biogenesis. Proteins placed by automatic annotation (unreviewed entries).

Member: UDP-N-acetylglucosamine diphosphorylase (EC 2.7.7.23); glucosamine-1-phosphate N-acetyltransferase (EC 2.3.1.157). Genes: glmU (HHE01_11930, A0A0K2Y884)
  N-acetyl-alpha-D-glucosamine 1-phosphate + UTP + H(+) = UDP-N-acetyl-alpha-D-glucosamine + diphosphate [RHEA:13509]
  alpha-D-glucosamine 1-phosphate + acetyl-CoA = N-acetyl-alpha-D-glucosamine 1-phosphate + CoA + H(+) [RHEA:13725]
Member: UDP-3-O-(3-hydroxymyristoyl)glucosamine N-acyltransferase (EC 2.3.1.191). Genes: lpxD (HHE01_04510, A0A0K2YCE8)
  a UDP-3-O-[(3R)-3-hydroxyacyl]-alpha-D-glucosamine + a (3R)-hydroxyacyl-[ACP] = a UDP-2-N,3-O-bis[(3R)-3-hydroxyacyl]-alpha-D-glucosamine + holo-[ACP] + H(+) [RHEA:53836]
